UMP biosynthesis via salvage pathway in Jiangella rhizosphaerae

Class: Pyrimidine metabolism. Proteins placed by automatic annotation (unreviewed entries).

Sub-pathway: UMP from uracil
Step 1 of 1: uracil phosphoribosyltransferase (EC 2.4.2.9). Genes: upp (DY240_18250, A0A418KN54)
  UMP + diphosphate = 5-phospho-alpha-D-ribose 1-diphosphate + uracil [RHEA:13017]
